Organism: Arenimonas oryziterrae DSM 21050 = YC6267. Proteins placed by automatic annotation (unreviewed entries).

Sub-pathway: AMP from ADP
Step 1 of 1: adenylate kinase (EC 2.7.4.3). Genes: adk (N789_13995, A0A091AV00)
  AMP + ATP = 2 ADP [RHEA:12973]

Pathway: AMP biosynthesis via salvage pathway (purine metabolism) in Arenimonas oryziterrae DSM 21050 = YC6267.
